Carbon fixation in photosynthetic organisms in unclassified Dialister (metagenomic species pangenome msp_1036)
Subsystem of Gut microbiome atlas model msp_1036, a genome-scale metabolic model of unclassified Dialister (metagenomic species pangenome msp_1036). It holds 4 reactions.
The model file names no subsystems; reactions are grouped by the subsystem or pathway that their identifiers have in BiGG, VMH, KEGG or MetaCyc, so a group may be only a fragment of its pathway.

- H2O + CO2 + D-Ribulose 1,5-bisphosphate => 2 H+ + 2 3-Phosphoglycerate in the cytosol. D-Ribulose 1,5-bisphosphate carboxy-lyase (dimerizing) (EC 4.1.1.39), no gene assigned.
- Phosphate + H+ + D-fructose-6-phosphate => H2O + Acetylphosphate + D-Erythrose4-phosphate in the cytosol. D-Fructose-6-phosphate D-erythrose-4-phosphate-lyase (EC 4.1.2.9, 4.1.2.22), no gene assigned.
- D-fructose-6-phosphate + Glyceraldehyde3-phosphate <=> D-Xylulose5-phosphate + D-Erythrose4-phosphate in the cytosol. D-Fructose 6-phosphate:D-glyceraldehyde-3-phosphate glycolaldehyde (EC 2.2.1.1), no gene assigned.
- Sedoheptulose 1,7-bisphosphate <=> Glycerone-phosphate + D-Erythrose4-phosphate in the cytosol. Sedoheptulose 1,7-bisphosphate D-glyceraldehyde-3-phosphate-lyase (EC 4.1.2.13), no gene assigned.